MapMan bin: Protein modification > phosphorylation > TKL protein kinase superfamily > protein kinase (LRR-IV)
Species: Calamus simplicifolius
Database: MapMan bin assignment (PLAZA 5.0)
Identifier: 18.4.1.4
Parent bin: Protein modification > phosphorylation > TKL protein kinase superfamily

Genes assigned to this bin (3):
- CALSI_Maker00039053
- CALSI_Maker00000981
- CALSI_Maker00040438
